Regulon: Zpz_sc01918.1.g00050.1.am.mk targets (part 8 of 17)
Species: Zoysia pacifica
Database: PlantRegMap

Genes with the motif in their promoter, continued:
Zpz_sc00415.1.g00070.1.es.mkhc Zpz_sc00845.1.g00140.1.sm.mk Zpz_sc00110.1.g00080.1.am.mkhc Zpz_sc04330.1.g00030.1.sm.mkhc Zpz_sc00461.1.g00190.1.am.mk Zpz_sc00175.1.g00680.1.sm.mk Zpz_sc06042.1.g00010.1.sm.mk Zpz_sc00046.1.g00310.1.am.mk Zpz_sc01475.1.g00020.1.am.mk Zpz_sc00829.1.g00030.1.am.mk Zpz_sc00957.1.g00070.1.sm.mk Zpz_sc03737.1.g00030.1.am.mk Zpz_sc02692.1.g00100.1.am.mkhc Zpz_sc01921.1.g00080.1.sm.mkhc Zpz_sc02695.1.g00020.1.am.mk Zpz_sc01400.1.g00020.1.am.mk Zpz_sc02862.1.g00020.1.sm.mk Zpz_sc00548.1.g00110.1.am.mk Zpz_sc01127.1.g00050.1.am.mk Zpz_sc02665.1.g00050.1.am.mk Zpz_sc03867.1.g00040.1.sm.mkhc Zpz_sc00249.1.g00140.1.am.mk Zpz_sc05273.1.g00020.1.am.mk Zpz_sc00378.1.g00140.1.am.mk Zpz_sc02278.1.g00040.1.sm.mkhc
Zpz_sc01172.1.g00060.1.sm.mkhc Zpz_sc00834.1.g00020.1.sm.mk Zpz_sc01161.1.g00090.1.am.mkhc Zpz_sc02132.1.g00050.1.am.mk Zpz_sc00440.1.g00020.1.sm.mkhc Zpz_sc00806.1.g00030.1.sm.mkhc Zpz_sc02997.1.g00050.1.sm.mkhc Zpz_sc00103.1.g00150.1.sm.mk Zpz_sc00138.1.g00050.1.am.mk Zpz_sc03162.1.g00030.1.sm.mkhc Zpz_sc00965.1.g00060.1.am.mk Zpz_sc01364.1.g00090.1.am.mk Zpz_sc03418.1.g00040.1.sm.mk Zpz_sc00143.1.g00030.1.sm.mk Zpz_sc00322.1.g00470.1.am.mk Zpz_sc02025.1.g00050.1.am.mkhc Zpz_sc00979.1.g00150.1.am.mk Zpz_sc00954.1.g00060.1.sm.mk Zpz_sc00499.1.g00260.1.am.mk Zpz_sc01947.1.g00070.1.sm.mkhc Zpz_sc00041.1.g00280.1.am.mk Zpz_sc00563.1.g00370.1.am.mk Zpz_sc00625.1.g00050.1.sm.mk Zpz_sc02336.1.g00090.1.am.mk Zpz_sc00351.1.g00020.1.sm.mk
Zpz_sc01323.1.g00040.1.am.mk Zpz_sc01121.1.g00050.1.sm.mk Zpz_sc00448.1.g00270.1.sm.mkhc Zpz_sc00010.1.g00390.1.am.mk Zpz_sc02829.1.g00050.1.am.mk Zpz_sc00210.1.g00420.1.sm.mk Zpz_sc01710.1.g00100.1.am.mk Zpz_sc00880.1.g00070.1.am.mk Zpz_sc01885.1.g00090.1.am.mk Zpz_sc07840.1.g00010.1.am.mk Zpz_sc00557.1.g00150.1.am.mk Zpz_sc02950.1.g00010.1.am.mk Zpz_sc00103.1.g00310.1.am.mk Zpz_sc00411.1.g00200.1.am.mk Zpz_sc00007.1.g00540.1.sm.mkhc Zpz_sc02791.1.g00020.1.sm.mk Zpz_sc00022.1.g00660.1.am.mkhc Zpz_sc01043.1.g00030.1.am.mk Zpz_sc00291.1.g00190.1.am.mk Zpz_sc00552.1.g00110.1.sm.mkhc Zpz_sc00148.1.g00410.1.am.mkhc Zpz_sc01723.1.g00060.1.am.mk Zpz_sc00053.1.g00010.1.am.mk Zpz_sc01460.1.g00090.1.am.mkhc Zpz_sc00211.1.g00090.1.am.mk
Zpz_sc02612.1.g00030.1.sm.mk Zpz_sc00032.1.g00770.1.am.mk Zpz_sc00689.1.g00100.1.sm.mk Zpz_sc01860.1.g00020.1.sm.mkhc Zpz_sc00760.1.g00110.1.sm.mkhc Zpz_sc02508.1.g00090.1.am.mk Zpz_sc05699.1.g00010.1.sm.mk Zpz_sc00284.1.g00020.1.sm.mk Zpz_sc02079.1.g00060.1.sm.mk Zpz_sc00325.1.g00010.1.am.mk Zpz_sc00465.1.g00110.1.am.mk Zpz_sc00041.1.g00160.1.sm.mkhc Zpz_sc01122.1.g00090.1.am.mk Zpz_sc00278.1.g00420.1.sm.mkhc Zpz_sc03591.1.g00050.1.am.mk Zpz_sc09875.1.g00010.1.am.mk Zpz_sc01526.1.g00160.1.sm.mkhc Zpz_sc00796.1.g00130.1.sm.mkhc Zpz_sc00143.1.g00270.1.sm.mkhc Zpz_sc10540.1.g00010.1.sm.mk Zpz_sc00432.1.g00110.1.sm.mk Zpz_sc00105.1.g00270.1.am.mk Zpz_sc00996.1.g00200.1.am.mk Zpz_sc00377.1.g00120.1.sm.mkhc Zpz_sc00210.1.g00190.1.sm.mkhc
Zpz_sc01368.1.g00030.1.sm.mkhc Zpz_sc00219.1.g00260.1.sm.mkhc Zpz_sc00929.1.g00100.1.sm.mk Zpz_sc00169.1.g00040.1.am.mk Zpz_sc02368.1.g00100.1.am.mk Zpz_sc00294.1.g00400.1.am.mk Zpz_sc00296.1.g00140.1.am.mk Zpz_sc01617.1.g00030.1.am.mk Zpz_sc02119.1.g00010.1.am.mk Zpz_sc00253.1.g00380.1.sm.mk Zpz_sc00298.1.g00260.1.am.mk Zpz_sc00787.1.g00130.1.am.mk Zpz_sc00119.1.g00160.1.am.mk Zpz_sc01556.1.g00020.1.am.mk Zpz_sc02747.1.g00060.1.am.mk Zpz_sc01186.1.g00020.1.am.mk Zpz_sc00475.1.g00260.1.am.mk Zpz_sc00007.1.g01340.1.am.mk Zpz_sc00607.1.g00320.1.sm.mk Zpz_sc00209.1.g00030.1.am.mk Zpz_sc00659.1.g00030.1.sm.mkhc Zpz_sc01351.1.g00040.1.sm.mk Zpz_sc01689.1.g00120.1.sm.mk Zpz_sc00966.1.g00100.1.sm.mk Zpz_sc02144.1.g00160.1.am.mk
Zpz_sc04394.1.g00010.1.sm.mkhc Zpz_sc00650.1.g00320.1.am.mk Zpz_sc00162.1.g00130.1.am.mk Zpz_sc00509.1.g00260.1.sm.mkhc Zpz_sc01968.1.g00090.1.am.mk Zpz_sc00952.1.g00040.1.am.mk Zpz_sc03052.1.g00030.1.sm.mkhc Zpz_sc01673.1.g00110.1.sm.mkhc Zpz_sc02339.1.g00070.1.sm.mkhc Zpz_sc02210.1.g00080.1.am.mk Zpz_sc05223.1.g00020.1.es.mkhc Zpz_sc00124.1.g00070.1.am.mk Zpz_sc00707.1.g00090.1.am.mk Zpz_sc01534.1.g00050.1.sm.mk Zpz_sc01668.1.g00110.1.am.mk Zpz_sc04403.1.g00050.1.am.mk Zpz_sc01925.1.g00100.1.am.mk Zpz_sc02497.1.g00110.1.am.mk Zpz_sc00606.1.g00060.1.am.mk Zpz_sc00127.1.g00570.1.sm.mkhc Zpz_sc06561.1.g00030.1.am.mk Zpz_sc00155.1.g00130.1.sm.mk Zpz_sc00351.1.g00180.1.am.mk Zpz_sc00632.1.g00320.1.sm.mk Zpz_sc00510.1.g00110.1.am.mkhc
Zpz_sc00514.1.g00200.1.sm.mk Zpz_sc02148.1.g00150.1.sm.mk Zpz_sc02386.1.g00030.1.sm.mk Zpz_sc03587.1.g00030.1.sm.mkhc Zpz_sc01944.1.g00050.1.sm.mkhc Zpz_sc00738.1.g00220.1.am.mk Zpz_sc00631.1.g00130.1.am.mk Zpz_sc03672.1.g00010.1.sm.mk Zpz_sc02016.1.g00030.1.sm.mk Zpz_sc01375.1.g00020.1.sm.mkhc Zpz_sc00332.1.g00080.1.am.mk Zpz_sc00145.1.g00370.1.sm.mkhc Zpz_sc01916.1.g00030.1.am.mk Zpz_sc01536.1.g00010.1.sm.mk Zpz_sc01195.1.g00040.1.am.mkhc Zpz_sc00313.1.g00340.1.am.mk Zpz_sc00842.1.g00120.1.am.mk Zpz_sc01838.1.g00100.1.sm.mkhc Zpz_sc00857.1.g00240.1.am.mk Zpz_sc01760.1.g00030.1.sm.mk Zpz_sc06861.1.g00010.1.sm.mk Zpz_sc02454.1.g00070.1.sm.mk Zpz_sc03576.1.g00030.1.sm.mkhc Zpz_sc02114.1.g00180.1.am.mk Zpz_sc01716.1.g00070.1.am.mk
Zpz_sc00687.1.g00150.1.sm.mkhc Zpz_sc03980.1.g00010.1.am.mk Zpz_sc00547.1.g00020.1.am.mk Zpz_sc01135.1.g00140.1.sm.mk Zpz_sc00389.1.g00380.1.am.mkhc Zpz_sc05094.1.g00020.1.sm.mkhc Zpz_sc00068.1.g00520.1.sm.mk Zpz_sc00765.1.g00110.1.sm.mk Zpz_sc00964.1.g00300.1.sm.mk Zpz_sc01159.1.g00130.1.sm.mkhc Zpz_sc00018.1.g00230.1.am.mk Zpz_sc02125.1.g00070.1.am.mk Zpz_sc01140.1.g00070.1.sm.mkhc Zpz_sc02932.1.g00080.1.sm.mk Zpz_sc02789.1.g00050.1.sm.mk Zpz_sc00657.1.g00050.1.sm.mk Zpz_sc01488.1.g00120.1.sm.mk Zpz_sc00071.1.g00180.1.am.mk Zpz_sc02285.1.g00030.1.sm.mkhc Zpz_sc00403.1.g00100.1.sm.mk Zpz_sc02967.1.g00040.1.sm.mk Zpz_sc05014.1.g00020.1.am.mk Zpz_sc04365.1.g00010.1.sm.mk Zpz_sc04016.1.g00030.1.sm.mkhc Zpz_sc08304.1.g00010.1.am.mk
Zpz_sc00729.1.g00050.1.am.mk Zpz_sc00339.1.g00310.1.am.mk Zpz_sc02062.1.g00050.1.sm.mkhc Zpz_sc02251.1.g00010.1.am.mk Zpz_sc03818.1.g00060.1.sm.mkhc Zpz_sc00137.1.g00030.1.sm.mk Zpz_sc06347.1.g00010.1.am.mk Zpz_sc00368.1.g00290.1.am.mk Zpz_sc00087.1.g00240.1.sm.mk Zpz_sc00004.1.g01320.1.am.mk Zpz_sc03606.1.g00020.1.sm.mk Zpz_sc00275.1.g00200.1.sm.mk Zpz_sc02927.1.g00050.1.sm.mkhc Zpz_sc06484.1.g00020.1.am.mk Zpz_sc01286.1.g00070.1.am.mk Zpz_sc00580.1.g00030.1.sm.mkhc Zpz_sc02075.1.g00050.1.sm.mkhc Zpz_sc01367.1.g00110.1.sm.mk Zpz_sc01247.1.g00010.1.am.mk Zpz_sc00904.1.g00070.1.sm.mkhc Zpz_sc00916.1.g00030.1.am.mk Zpz_sc02108.1.g00050.1.am.mkhc Zpz_sc00034.1.g00030.1.sm.mk Zpz_sc00890.1.g00140.1.sm.mkhc Zpz_sc00622.1.g00090.1.am.mk
Zpz_sc00341.1.g00120.1.am.mk Zpz_sc01374.1.g00060.1.sm.mk Zpz_sc01844.1.g00040.1.am.mkhc Zpz_sc00630.1.g00080.1.sm.mkhc Zpz_sc00974.1.g00090.1.am.mk Zpz_sc02688.1.g00070.1.sm.mkhc Zpz_sc03546.1.g00030.1.sm.mk Zpz_sc00558.1.g00140.1.am.mk Zpz_sc01584.1.g00070.1.am.mk Zpz_sc01553.1.g00180.1.am.mk Zpz_sc02087.1.g00010.1.am.mkhc Zpz_sc01156.1.g00040.1.am.mk Zpz_sc00055.1.g00020.1.am.mkhc Zpz_sc02745.1.g00060.1.sm.mkhc Zpz_sc00501.1.g00100.1.sm.mkhc Zpz_sc00003.1.g01490.1.sm.mk Zpz_sc00691.1.g00020.1.am.mk Zpz_sc02185.1.g00080.1.sm.mkhc Zpz_sc00368.1.g00260.1.sm.mkhc Zpz_sc01679.1.g00070.1.sm.mk Zpz_sc01429.1.g00180.1.am.mkhc Zpz_sc00048.1.g00630.1.sm.mk Zpz_sc01559.1.g00180.1.sm.mkhc Zpz_sc01841.1.g00020.1.am.mk Zpz_sc01509.1.g00060.1.sm.mk
Zpz_sc00598.1.g00260.1.sm.mk Zpz_sc01425.1.g00140.1.sm.mk Zpz_sc02441.1.g00010.1.am.mk Zpz_sc02248.1.g00020.1.sm.mkhc Zpz_sc00717.1.g00210.1.sm.mk Zpz_sc00366.1.g00150.1.sm.mk Zpz_sc00438.1.g00320.1.sm.mk Zpz_sc02735.1.g00040.1.sm.mkhc Zpz_sc00050.1.g00880.1.sm.mk Zpz_sc02506.1.g00140.1.sm.mkhc Zpz_sc11251.1.g00010.1.sm.mk Zpz_sc00004.1.g01590.1.am.mk Zpz_sc00065.1.g00360.1.sm.mk Zpz_sc01192.1.g00240.1.sm.mk Zpz_sc02296.1.g00120.1.am.mk Zpz_sc01297.1.g00120.1.am.mk Zpz_sc00217.1.g00300.1.sm.mk Zpz_sc03608.1.g00070.1.am.mk Zpz_sc00370.1.g00380.1.am.mk Zpz_sc00064.1.g00120.1.sm.mk Zpz_sc02741.1.g00050.1.am.mk Zpz_sc02165.1.g00020.1.sm.mk Zpz_sc00318.1.g00110.1.sm.mkhc Zpz_sc00278.1.g00060.1.am.mkhc Zpz_sc00183.1.g00230.1.am.mk
Zpz_sc00016.1.g01330.1.am.mk Zpz_sc01071.1.g00060.1.sm.mk Zpz_sc00475.1.g00210.1.sm.mk Zpz_sc00609.1.g00060.1.am.mk Zpz_sc01076.1.g00110.1.sm.mkhc Zpz_sc01018.1.g00030.1.sm.mk Zpz_sc01136.1.g00010.1.sm.mkhc Zpz_sc00403.1.g00280.1.am.mk Zpz_sc03112.1.g00010.1.am.mk Zpz_sc00093.1.g00050.1.sm.mk Zpz_sc00800.1.g00290.1.am.mk Zpz_sc00239.1.g00190.1.sm.mkhc Zpz_sc00119.1.g00310.1.sm.mkhc Zpz_sc01236.1.g00030.1.sm.mk Zpz_sc01056.1.g00040.1.am.mk Zpz_sc00157.1.g00530.1.sm.mk Zpz_sc00775.1.g00040.1.am.mk Zpz_sc00607.1.g00330.1.es.mkhc Zpz_sc04673.1.g00020.1.am.mkhc Zpz_sc00022.1.g00940.1.sm.mk Zpz_sc00152.1.g00250.1.am.mk Zpz_sc00316.1.g00250.1.am.mk Zpz_sc01491.1.g00080.1.am.mkhc Zpz_sc01981.1.g00010.1.am.mk Zpz_sc00069.1.g00120.1.sm.mkhc
Zpz_sc00315.1.g00370.1.sm.mkhc Zpz_sc01172.1.g00190.1.am.mkhc Zpz_sc00036.1.g00400.1.am.mk Zpz_sc03483.1.g00030.1.am.mk Zpz_sc03217.1.g00020.1.am.mk Zpz_sc03865.1.g00080.1.sm.mkhc Zpz_sc00061.1.g00360.1.sm.mk Zpz_sc01899.1.g00010.1.am.mk Zpz_sc00026.1.g00780.1.am.mkhc Zpz_sc00235.1.g00500.1.sm.mkhc Zpz_sc02056.1.g00040.1.am.mk Zpz_sc01717.1.g00080.1.sm.mkhc Zpz_sc00906.1.g00060.1.am.mk Zpz_sc01126.1.g00070.1.sm.mkhc Zpz_sc00854.1.g00050.1.sm.mk Zpz_sc00300.1.g00210.1.am.mk Zpz_sc01309.1.g00100.1.am.mk Zpz_sc00887.1.g00110.1.sm.mk Zpz_sc02775.1.g00020.1.sm.mk Zpz_sc01689.1.g00060.1.es.mkhc Zpz_sc00134.1.g00550.1.sm.mkhc Zpz_sc03545.1.g00060.1.sm.mkhc Zpz_sc01655.1.g00070.1.sm.mkhc Zpz_sc00001.1.g02930.1.sm.mk Zpz_sc00314.1.g00290.1.sm.mkhc
Zpz_sc02260.1.g00050.1.am.mk Zpz_sc02114.1.g00090.1.am.mkhc Zpz_sc00461.1.g00340.1.sm.mk Zpz_sc01495.1.g00020.1.am.mk Zpz_sc01078.1.g00050.1.am.mk Zpz_sc06383.1.g00020.1.am.mk Zpz_sc03013.1.g00100.1.am.mk Zpz_sc00095.1.g00460.1.sm.mkhc Zpz_sc00097.1.g00160.1.sm.mkhc Zpz_sc00717.1.g00350.1.am.mkhc Zpz_sc01733.1.g00120.1.sm.mkhc Zpz_sc00996.1.g00130.1.sm.mk Zpz_sc01047.1.g00120.1.am.mk Zpz_sc00749.1.g00060.1.am.mk Zpz_sc00113.1.g00100.1.am.mk Zpz_sc03542.1.g00010.1.sm.mkhc Zpz_sc00878.1.g00250.1.sm.mk Zpz_sc00097.1.g00340.1.am.mk Zpz_sc00299.1.g00020.1.am.mkhc Zpz_sc00756.1.g00110.1.am.mk Zpz_sc01825.1.g00040.1.sm.mkhc Zpz_sc01334.1.g00090.1.sm.mkhc Zpz_sc00109.1.g00080.1.sm.mkhc Zpz_sc00175.1.g00300.1.am.mkhc Zpz_sc03528.1.g00060.1.sm.mkhc
Zpz_sc00520.1.g00020.1.am.mk Zpz_sc00318.1.g00080.1.sm.mkhc Zpz_sc04146.1.g00040.1.sm.mkhc Zpz_sc00041.1.g00350.1.sm.mkhc Zpz_sc01605.1.g00150.1.am.mk Zpz_sc01035.1.g00030.1.am.mk Zpz_sc00915.1.g00210.1.sm.mk Zpz_sc02268.1.g00130.1.sm.mk Zpz_sc00086.1.g00590.1.sm.mkhc Zpz_sc01951.1.g00060.1.am.mk Zpz_sc00486.1.g00270.1.sm.mkhc Zpz_sc00108.1.g00430.1.sm.mkhc Zpz_sc00097.1.g00050.1.sm.mkhc Zpz_sc02058.1.g00040.1.sm.mk Zpz_sc01146.1.g00090.1.sm.mkhc Zpz_sc02627.1.g00130.1.am.mk Zpz_sc01323.1.g00200.1.sm.mkhc Zpz_sc02751.1.g00030.1.sm.mk Zpz_sc01489.1.g00160.1.am.mk Zpz_sc03752.1.g00030.1.sm.mk Zpz_sc03984.1.g00020.1.am.mk Zpz_sc01205.1.g00170.1.sm.mk Zpz_sc01621.1.g00080.1.sm.mkhc Zpz_sc00006.1.g00430.1.am.mk Zpz_sc00358.1.g00160.1.sm.mkhc
Zpz_sc00434.1.g00080.1.sm.mkhc Zpz_sc00298.1.g00160.1.sm.mkhc Zpz_sc00309.1.g00180.1.am.mk Zpz_sc00349.1.g00150.1.am.mk Zpz_sc03187.1.g00040.1.sm.mk Zpz_sc03727.1.g00060.1.sm.mk Zpz_sc03692.1.g00020.1.sm.mkhc Zpz_sc00340.1.g00020.1.am.mk Zpz_sc02462.1.g00070.1.sm.mk Zpz_sc02679.1.g00050.1.am.mk Zpz_sc01109.1.g00190.1.sm.mk Zpz_sc00274.1.g00140.1.sm.mk Zpz_sc00062.1.g00030.1.sm.mk Zpz_sc00504.1.g00080.1.am.mk Zpz_sc00471.1.g00370.1.sm.mkhc Zpz_sc01080.1.g00250.1.am.mk Zpz_sc00995.1.g00040.1.am.mk Zpz_sc00016.1.g01510.1.sm.mk Zpz_sc00205.1.g00070.1.sm.mkhc Zpz_sc03223.1.g00060.1.am.mk Zpz_sc04469.1.g00020.1.am.mk Zpz_sc00119.1.g00490.1.am.mk Zpz_sc01003.1.g00190.1.sm.mk Zpz_sc00438.1.g00210.1.sm.mkhc Zpz_sc00216.1.g00120.1.sm.mk
Zpz_sc00034.1.g00770.1.sm.mk Zpz_sc00523.1.g00290.1.sm.mkhc Zpz_sc00838.1.g00200.1.sm.mkhc Zpz_sc01021.1.g00010.1.am.mkhc Zpz_sc00234.1.g00500.1.sm.mkhc Zpz_sc07753.1.g00010.1.am.mk Zpz_sc04086.1.g00020.1.sm.mkhc Zpz_sc00435.1.g00190.1.sm.mkhc Zpz_sc00137.1.g00080.1.am.mk Zpz_sc01277.1.g00040.1.sm.mkhc Zpz_sc02943.1.g00130.1.am.mk Zpz_sc00595.1.g00310.1.am.mk Zpz_sc01095.1.g00160.1.am.mk Zpz_sc00263.1.g00150.1.sm.mk Zpz_sc00398.1.g00060.1.sm.mkhc Zpz_sc01442.1.g00050.1.sm.mkhc Zpz_sc03241.1.g00050.1.am.mk Zpz_sc00158.1.g00220.1.sm.mkhc Zpz_sc00031.1.g00700.1.am.mk Zpz_sc00077.1.g00290.1.sm.mkhc Zpz_sc00088.1.g00020.1.sm.mk Zpz_sc00298.1.g00360.1.sm.mk Zpz_sc00954.1.g00030.1.am.mk Zpz_sc00663.1.g00160.1.sm.mk Zpz_sc00086.1.g00400.1.sm.mk
Zpz_sc00079.1.g00480.1.sm.mkhc Zpz_sc00008.1.g00150.1.sm.mk Zpz_sc02866.1.g00080.1.am.mk Zpz_sc01894.1.g00130.1.am.mk Zpz_sc00219.1.g00290.1.sm.mk Zpz_sc00829.1.g00240.1.sm.mkhc Zpz_sc00043.1.g00170.1.sm.mk Zpz_sc00043.1.g00480.1.sm.mk Zpz_sc02028.1.g00050.1.am.mkhc Zpz_sc05808.1.g00030.1.am.mk Zpz_sc01920.1.g00010.1.am.mk Zpz_sc00234.1.g00360.1.sm.mkhc Zpz_sc00386.1.g00030.1.am.mk Zpz_sc02890.1.g00050.1.sm.mk Zpz_sc00151.1.g00020.1.am.mk Zpz_sc03207.1.g00060.1.am.mkhc Zpz_sc02842.1.g00020.1.am.mkhc Zpz_sc00046.1.g00270.1.sm.mkhc Zpz_sc01202.1.g00070.1.am.mk Zpz_sc04689.1.g00040.1.am.mk Zpz_sc00194.1.g00030.1.am.mk Zpz_sc01904.1.g00010.1.sm.mk Zpz_sc04567.1.g00020.1.am.mk Zpz_sc00300.1.g00260.1.am.mk Zpz_sc04122.1.g00020.1.am.mk
Zpz_sc00689.1.g00020.1.am.mkhc Zpz_sc01559.1.g00110.1.am.mk Zpz_sc01484.1.g00020.1.am.mkhc Zpz_sc03501.1.g00010.1.am.mk Zpz_sc00579.1.g00280.1.am.mk Zpz_sc00045.1.g00060.1.sm.mkhc Zpz_sc00797.1.g00100.1.sm.mkhc Zpz_sc00738.1.g00190.1.am.mk Zpz_sc00157.1.g00510.1.am.mk Zpz_sc01681.1.g00050.1.sm.mk Zpz_sc01959.1.g00100.1.am.mk Zpz_sc01634.1.g00110.1.am.mkhc Zpz_sc04505.1.g00020.1.am.mk Zpz_sc02712.1.g00090.1.sm.mk Zpz_sc02870.1.g00010.1.am.mk Zpz_sc06183.1.g00010.1.am.mk Zpz_sc02162.1.g00080.1.am.mk Zpz_sc00120.1.g00680.1.sm.mkhc Zpz_sc00695.1.g00280.1.am.mkhc Zpz_sc00015.1.g00420.1.am.mk Zpz_sc01532.1.g00030.1.sm.mk Zpz_sc00336.1.g00440.1.sm.mkhc Zpz_sc01808.1.g00080.1.am.mk Zpz_sc05014.1.g00010.1.sm.mk Zpz_sc01951.1.g00070.1.es.mkhc
Zpz_sc00046.1.g00320.1.sm.mk Zpz_sc01843.1.g00050.1.sm.mkhc Zpz_sc00947.1.g00100.1.am.mkhc Zpz_sc00854.1.g00070.1.sm.mkhc Zpz_sc01245.1.g00080.1.sm.mk Zpz_sc01531.1.g00110.1.sm.mkhc Zpz_sc02986.1.g00010.1.sm.mk Zpz_sc00086.1.g00570.1.sm.mk Zpz_sc00448.1.g00100.1.sm.mk Zpz_sc02743.1.g00030.1.sm.mkhc Zpz_sc00275.1.g00170.1.sm.mk Zpz_sc00680.1.g00110.1.sm.mkhc Zpz_sc02804.1.g00030.1.sm.mk Zpz_sc01056.1.g00080.1.am.mkhc Zpz_sc02002.1.g00050.1.sm.mk Zpz_sc00251.1.g00210.1.sm.mkhc Zpz_sc00448.1.g00200.1.sm.mkhc Zpz_sc00314.1.g00320.1.sm.mkhc Zpz_sc00356.1.g00080.1.am.mk Zpz_sc00290.1.g00050.1.am.mk Zpz_sc01896.1.g00060.1.sm.mkhc Zpz_sc02076.1.g00020.1.sm.mk Zpz_sc00141.1.g00440.1.am.mk Zpz_sc01850.1.g00080.1.am.mkhc Zpz_sc02020.1.g00100.1.am.mkhc
Zpz_sc00931.1.g00040.1.sm.mk Zpz_sc04175.1.g00020.1.sm.mkhc Zpz_sc03231.1.g00030.1.sm.mk Zpz_sc02713.1.g00030.1.sm.mkhc Zpz_sc02259.1.g00020.1.sm.mkhc Zpz_sc02514.1.g00100.1.am.mk Zpz_sc00917.1.g00180.1.es.mkhc Zpz_sc00489.1.g00020.1.am.mkhc Zpz_sc01956.1.g00070.1.am.mk Zpz_sc00364.1.g00050.1.sm.mkhc Zpz_sc00868.1.g00020.1.am.mk Zpz_sc01074.1.g00210.1.am.mk Zpz_sc00896.1.g00050.1.am.mk Zpz_sc03091.1.g00010.1.sm.mkhc Zpz_sc00165.1.g00030.1.sm.mkhc Zpz_sc00259.1.g00100.1.sm.mkhc Zpz_sc00488.1.g00050.1.sm.mk Zpz_sc00480.1.g00100.1.sm.mkhc Zpz_sc02774.1.g00040.1.am.mkhc Zpz_sc00764.1.g00190.1.am.mk Zpz_sc00107.1.g00300.1.sm.mkhc Zpz_sc01779.1.g00090.1.am.mkhc Zpz_sc00917.1.g00140.1.sm.mkhc Zpz_sc11218.1.g00010.1.am.mk Zpz_sc01032.1.g00060.1.sm.mk
Zpz_sc01178.1.g00200.1.am.mk Zpz_sc00627.1.g00210.1.sm.mk Zpz_sc00127.1.g00350.1.sm.mkhc Zpz_sc01010.1.g00130.1.am.mk Zpz_sc01185.1.g00220.1.sm.mkhc Zpz_sc01518.1.g00060.1.sm.mkhc Zpz_sc01902.1.g00050.1.sm.mkhc Zpz_sc01130.1.g00040.1.sm.mk Zpz_sc01485.1.g00030.1.am.mk Zpz_sc00520.1.g00030.1.sm.mkhc Zpz_sc02391.1.g00060.1.am.mk Zpz_sc01713.1.g00070.1.sm.mk Zpz_sc00103.1.g00530.1.am.mkhc Zpz_sc05547.1.g00020.1.am.mk Zpz_sc04949.1.g00020.1.sm.mk Zpz_sc02195.1.g00140.1.am.mk Zpz_sc00152.1.g00040.1.sm.mkhc Zpz_sc00361.1.g00060.1.sm.mk Zpz_sc00026.1.g00460.1.sm.mkhc Zpz_sc00970.1.g00130.1.sm.mkhc Zpz_sc00015.1.g01130.1.sm.mk Zpz_sc01088.1.g00130.1.sm.mkhc Zpz_sc00893.1.g00180.1.sm.mk Zpz_sc01753.1.g00060.1.sm.mk Zpz_sc00168.1.g00200.1.sm.mkhc
Zpz_sc00012.1.g00180.1.sm.mkhc Zpz_sc02532.1.g00050.1.es.mkhc Zpz_sc00253.1.g00370.1.am.mk Zpz_sc00272.1.g00170.1.sm.mkhc Zpz_sc00601.1.g00100.1.am.mk Zpz_sc00011.1.g00840.1.es.mkhc Zpz_sc00164.1.g00460.1.am.mk Zpz_sc00080.1.g00360.1.am.mk Zpz_sc01267.1.g00020.1.am.mkhc Zpz_sc05940.1.g00030.1.sm.mk Zpz_sc00807.1.g00030.1.am.mk Zpz_sc00220.1.g00350.1.sm.mkhc Zpz_sc03339.1.g00020.1.sm.mk Zpz_sc00174.1.g00190.1.sm.mk Zpz_sc05865.1.g00010.1.am.mk Zpz_sc00052.1.g00290.1.am.mk Zpz_sc02131.1.g00120.1.sm.mk Zpz_sc00069.1.g00270.1.am.mk Zpz_sc00398.1.g00100.1.sm.mkhc Zpz_sc03068.1.g00020.1.am.mk Zpz_sc03019.1.g00060.1.sm.mkhc Zpz_sc00952.1.g00010.1.sm.mkhc Zpz_sc00120.1.g00790.1.sm.mk Zpz_sc00614.1.g00260.1.sm.mk Zpz_sc00461.1.g00320.1.sm.mkhc
Zpz_sc03511.1.g00060.1.am.mk Zpz_sc00244.1.g00140.1.am.mk Zpz_sc05095.1.g00020.1.am.mk Zpz_sc00148.1.g00030.1.sm.mk Zpz_sc01932.1.g00100.1.sm.mkhc Zpz_sc01671.1.g00040.1.sm.mkhc Zpz_sc01480.1.g00100.1.sm.mk Zpz_sc01129.1.g00140.1.am.mk Zpz_sc03944.1.g00020.1.sm.mkhc Zpz_sc00216.1.g00100.1.sm.mkhc Zpz_sc00529.1.g00300.1.sm.mk Zpz_sc00589.1.g00070.1.am.mk Zpz_sc00301.1.g00330.1.sm.mkhc Zpz_sc03893.1.g00040.1.sm.mkhc Zpz_sc01681.1.g00090.1.am.mk Zpz_sc00495.1.g00380.1.am.mk Zpz_sc02597.1.g00090.1.am.mk Zpz_sc02238.1.g00040.1.sm.mkhc Zpz_sc00024.1.g00550.1.am.mkhc Zpz_sc00707.1.g00170.1.am.mk Zpz_sc00015.1.g00190.1.am.mk Zpz_sc00048.1.g00730.1.am.mkhc Zpz_sc01976.1.g00080.1.sm.mk Zpz_sc03525.1.g00020.1.am.mk Zpz_sc00398.1.g00230.1.sm.mk
Zpz_sc00146.1.g00370.1.sm.mk Zpz_sc00509.1.g00290.1.sm.mkhc Zpz_sc04156.1.g00030.1.am.mk Zpz_sc02552.1.g00010.1.am.mk Zpz_sc02127.1.g00020.1.sm.mk Zpz_sc01809.1.g00010.1.sm.mkhc Zpz_sc01824.1.g00170.1.am.mk Zpz_sc01955.1.g00080.1.am.mk Zpz_sc01085.1.g00050.1.sm.mkhc Zpz_sc00166.1.g00230.1.sm.mkhc Zpz_sc01895.1.g00110.1.am.mk Zpz_sc00775.1.g00190.1.sm.mkhc Zpz_sc05047.1.g00010.1.sm.mk Zpz_sc02040.1.g00070.1.sm.mkhc Zpz_sc00022.1.g00950.1.sm.mkhc Zpz_sc01013.1.g00150.1.am.mk Zpz_sc00310.1.g00200.1.am.mk Zpz_sc01067.1.g00090.1.es.mkhc Zpz_sc01230.1.g00100.1.am.mkhc Zpz_sc00358.1.g00180.1.am.mk Zpz_sc00045.1.g00040.1.sm.mkhc Zpz_sc01007.1.g00050.1.sm.mkhc Zpz_sc00003.1.g00250.1.sm.mk Zpz_sc01762.1.g00110.1.sm.mk Zpz_sc00165.1.g00190.1.sm.mkhc
Zpz_sc00003.1.g00830.1.sm.mk Zpz_sc00406.1.g00440.1.sm.mkhc Zpz_sc01203.1.g00120.1.sm.mk Zpz_sc01330.1.g00030.1.sm.mk Zpz_sc04704.1.g00010.1.am.mk Zpz_sc04526.1.g00010.1.am.mk Zpz_sc00214.1.g00020.1.sm.mk Zpz_sc00007.1.g00470.1.sm.mk Zpz_sc00388.1.g00230.1.sm.mk Zpz_sc00821.1.g00080.1.am.mkhc Zpz_sc01221.1.g00070.1.sm.mk Zpz_sc03566.1.g00010.1.sm.mkhc Zpz_sc00277.1.g00190.1.am.mk Zpz_sc03371.1.g00060.1.sm.mk Zpz_sc00688.1.g00160.1.sm.mkhc Zpz_sc00470.1.g00130.1.am.mkhc Zpz_sc00145.1.g00390.1.am.mk Zpz_sc00153.1.g00180.1.sm.mk Zpz_sc00809.1.g00040.1.es.mkhc Zpz_sc01671.1.g00050.1.sm.mk Zpz_sc00760.1.g00230.1.sm.mk Zpz_sc00699.1.g00270.1.sm.mkhc Zpz_sc00234.1.g00520.1.sm.mkhc Zpz_sc01589.1.g00050.1.am.mk Zpz_sc01006.1.g00070.1.am.mk
Zpz_sc00228.1.g00170.1.am.mk Zpz_sc00410.1.g00270.1.am.mk Zpz_sc02466.1.g00050.1.sm.mkhc Zpz_sc00001.1.g03210.1.sm.mkhc Zpz_sc00557.1.g00010.1.am.mk Zpz_sc02109.1.g00050.1.sm.mk Zpz_sc03501.1.g00070.1.am.mk Zpz_sc00061.1.g00350.1.am.mk Zpz_sc00605.1.g00020.1.sm.mkhc Zpz_sc02323.1.g00100.1.am.mk Zpz_sc04126.1.g00020.1.am.mk Zpz_sc00190.1.g00170.1.am.mkhc Zpz_sc03599.1.g00010.1.am.mk Zpz_sc01838.1.g00020.1.am.mk Zpz_sc00016.1.g01530.1.am.mk Zpz_sc01727.1.g00040.1.am.mk Zpz_sc02752.1.g00090.1.sm.mkhc Zpz_sc02999.1.g00010.1.am.mk Zpz_sc00237.1.g00480.1.sm.mk Zpz_sc04688.1.g00010.1.am.mk Zpz_sc00563.1.g00140.1.sm.mkhc Zpz_sc01042.1.g00020.1.sm.mkhc Zpz_sc00436.1.g00160.1.sm.mk Zpz_sc02190.1.g00130.1.sm.mkhc Zpz_sc00075.1.g00220.1.sm.mkhc
Zpz_sc01538.1.g00060.1.es.mkhc Zpz_sc00539.1.g00140.1.sm.mkhc Zpz_sc00569.1.g00100.1.sm.mk Zpz_sc05299.1.g00060.1.am.mk Zpz_sc00109.1.g00140.1.sm.mkhc Zpz_sc00777.1.g00310.1.sm.mkhc Zpz_sc08835.1.g00010.1.am.mk Zpz_sc00590.1.g00160.1.am.mkhc Zpz_sc02505.1.g00090.1.sm.mkhc Zpz_sc00062.1.g00600.1.sm.mk Zpz_sc01130.1.g00070.1.am.mk Zpz_sc02312.1.g00100.1.am.mk Zpz_sc01506.1.g00040.1.am.mkhc Zpz_sc03480.1.g00060.1.sm.mkhc Zpz_sc02319.1.g00130.1.sm.mk Zpz_sc01027.1.g00060.1.am.mk Zpz_sc00900.1.g00070.1.am.mk Zpz_sc01162.1.g00130.1.am.mk Zpz_sc00197.1.g00090.1.am.mk Zpz_sc00109.1.g00330.1.sm.mk Zpz_sc00533.1.g00320.1.am.mk Zpz_sc00416.1.g00120.1.am.mk Zpz_sc00107.1.g00140.1.sm.mkhc Zpz_sc07493.1.g00020.1.am.mk Zpz_sc00175.1.g00580.1.am.mk
Zpz_sc00055.1.g00190.1.am.mk Zpz_sc00060.1.g00450.1.sm.mkhc Zpz_sc03059.1.g00020.1.am.mk Zpz_sc00562.1.g00220.1.sm.mkhc Zpz_sc00062.1.g00760.1.am.mk Zpz_sc05779.1.g00010.1.am.mk Zpz_sc01828.1.g00080.1.am.mk Zpz_sc01974.1.g00020.1.am.mk Zpz_sc04220.1.g00020.1.sm.mkhc Zpz_sc02118.1.g00100.1.sm.mkhc Zpz_sc00015.1.g00120.1.am.mk Zpz_sc01621.1.g00130.1.am.mk Zpz_sc00556.1.g00170.1.sm.mk Zpz_sc02457.1.g00020.1.am.mk Zpz_sc01789.1.g00070.1.sm.mkhc Zpz_sc01449.1.g00020.1.am.mk Zpz_sc00462.1.g00200.1.am.mk Zpz_sc00046.1.g00770.1.sm.mkhc Zpz_sc00020.1.g00640.1.sm.mkhc Zpz_sc01423.1.g00100.1.am.mk Zpz_sc03999.1.g00050.1.am.mk Zpz_sc02218.1.g00090.1.sm.mkhc Zpz_sc02181.1.g00070.1.am.mk Zpz_sc02220.1.g00010.1.am.mk Zpz_sc02454.1.g00020.1.am.mk
Zpz_sc01341.1.g00010.1.sm.mkhc Zpz_sc00213.1.g00100.1.sm.mkhc Zpz_sc02664.1.g00080.1.am.mk Zpz_sc01660.1.g00150.1.am.mk Zpz_sc03521.1.g00020.1.sm.mkhc Zpz_sc01627.1.g00060.1.sm.mkhc Zpz_sc00517.1.g00370.1.sm.mk Zpz_sc00337.1.g00200.1.am.mk Zpz_sc02866.1.g00020.1.am.mk Zpz_sc02804.1.g00120.1.sm.mk Zpz_sc00254.1.g00320.1.am.mk Zpz_sc01189.1.g00050.1.am.mk Zpz_sc01264.1.g00100.1.am.mkhc Zpz_sc01598.1.g00030.1.sm.mk Zpz_sc00780.1.g00070.1.am.mk Zpz_sc01914.1.g00100.1.sm.mk Zpz_sc03221.1.g00010.1.sm.mk Zpz_sc00134.1.g00730.1.sm.mkhc Zpz_sc00648.1.g00060.1.am.mk Zpz_sc02891.1.g00040.1.am.mk Zpz_sc00139.1.g00260.1.sm.mk Zpz_sc01548.1.g00050.1.sm.mkhc Zpz_sc01683.1.g00170.1.es.mkhc Zpz_sc00110.1.g00420.1.sm.mkhc Zpz_sc01789.1.g00100.1.sm.mkhc
Zpz_sc02599.1.g00040.1.sm.mkhc Zpz_sc01655.1.g00060.1.sm.mkhc Zpz_sc00353.1.g00040.1.am.mk Zpz_sc00935.1.g00080.1.sm.mkhc Zpz_sc00714.1.g00200.1.am.mk Zpz_sc00916.1.g00120.1.am.mkhc Zpz_sc01042.1.g00080.1.sm.mk Zpz_sc00525.1.g00020.1.sm.mkhc Zpz_sc00001.1.g03000.1.sm.mk Zpz_sc01036.1.g00090.1.am.mk Zpz_sc00120.1.g00750.1.am.mk Zpz_sc00289.1.g00320.1.sm.mkhc Zpz_sc05127.1.g00010.1.am.mk Zpz_sc00413.1.g00130.1.am.mk Zpz_sc00495.1.g00420.1.am.mk Zpz_sc00524.1.g00250.1.sm.mk Zpz_sc00924.1.g00150.1.sm.mkhc Zpz_sc02936.1.g00020.1.am.mk Zpz_sc01162.1.g00010.1.am.mk Zpz_sc01093.1.g00170.1.am.mk Zpz_sc02301.1.g00040.1.sm.mkhc Zpz_sc02961.1.g00030.1.sm.mkhc Zpz_sc00660.1.g00300.1.sm.mk Zpz_sc01148.1.g00130.1.sm.mk Zpz_sc01301.1.g00160.1.am.mk
Zpz_sc02625.1.g00010.1.sm.mkhc Zpz_sc02702.1.g00040.1.sm.mkhc Zpz_sc00377.1.g00030.1.sm.mkhc Zpz_sc01879.1.g00040.1.sm.mkhc Zpz_sc00097.1.g00440.1.sm.mkhc Zpz_sc00045.1.g00630.1.am.mk Zpz_sc02041.1.g00030.1.am.mk Zpz_sc00146.1.g00320.1.sm.mk Zpz_sc00604.1.g00040.1.sm.mk Zpz_sc00809.1.g00110.1.am.mk Zpz_sc04127.1.g00070.1.am.mk Zpz_sc00704.1.g00100.1.am.mk Zpz_sc02617.1.g00050.1.sm.mk Zpz_sc01122.1.g00060.1.sm.mkhc Zpz_sc01808.1.g00160.1.sm.mkhc Zpz_sc00036.1.g01090.1.sm.mkhc Zpz_sc00699.1.g00390.1.am.mkhc Zpz_sc00354.1.g00060.1.am.mk Zpz_sc01729.1.g00060.1.sm.mk Zpz_sc00004.1.g00680.1.sm.mkhc Zpz_sc00175.1.g00240.1.am.mk Zpz_sc00251.1.g00240.1.sm.mkhc Zpz_sc01068.1.g00060.1.sm.mkhc Zpz_sc00374.1.g00060.1.sm.mkhc Zpz_sc00079.1.g00570.1.sm.mk
Zpz_sc00823.1.g00130.1.sm.mkhc Zpz_sc01478.1.g00140.1.sm.mkhc Zpz_sc00128.1.g00100.1.sm.mkhc Zpz_sc02336.1.g00040.1.am.mk Zpz_sc01740.1.g00040.1.sm.mk Zpz_sc00334.1.g00070.1.sm.mkhc Zpz_sc00563.1.g00060.1.am.mk Zpz_sc01158.1.g00220.1.am.mk Zpz_sc02091.1.g00080.1.am.mk Zpz_sc00292.1.g00370.1.sm.mkhc Zpz_sc00738.1.g00180.1.am.mk Zpz_sc03231.1.g00020.1.sm.mk Zpz_sc01503.1.g00010.1.am.mk Zpz_sc02953.1.g00010.1.am.mk Zpz_sc01681.1.g00120.1.sm.mkhc Zpz_sc00121.1.g00090.1.am.mk Zpz_sc00091.1.g00100.1.am.mk Zpz_sc01894.1.g00060.1.am.mk Zpz_sc00330.1.g00150.1.am.mk Zpz_sc00783.1.g00210.1.sm.mkhc Zpz_sc08609.1.g00010.1.sm.mk Zpz_sc00015.1.g00940.1.sm.mk Zpz_sc00812.1.g00210.1.am.mk Zpz_sc00666.1.g00010.1.sm.mkhc Zpz_sc03693.1.g00010.1.sm.mkhc
Zpz_sc00007.1.g01060.1.sm.mkhc Zpz_sc04534.1.g00020.1.am.mkhc Zpz_sc00591.1.g00260.1.sm.mkhc Zpz_sc00174.1.g00440.1.sm.mkhc Zpz_sc06392.1.g00010.1.sm.mk Zpz_sc02321.1.g00010.1.am.mkhc Zpz_sc00979.1.g00120.1.am.mk Zpz_sc00264.1.g00370.1.sm.mkhc Zpz_sc02991.1.g00020.1.sm.mkhc Zpz_sc01990.1.g00020.1.am.mk Zpz_sc03258.1.g00030.1.sm.mkhc Zpz_sc01161.1.g00150.1.am.mk Zpz_sc03719.1.g00020.1.am.mk Zpz_sc00522.1.g00270.1.sm.mk Zpz_sc04120.1.g00040.1.sm.mk Zpz_sc00883.1.g00170.1.am.mk Zpz_sc01055.1.g00060.1.sm.mk Zpz_sc01012.1.g00130.1.am.mk Zpz_sc02306.1.g00110.1.am.mk Zpz_sc01662.1.g00120.1.sm.mkhc Zpz_sc00598.1.g00130.1.sm.mkhc Zpz_sc00645.1.g00290.1.sm.mk Zpz_sc04209.1.g00020.1.sm.mkhc Zpz_sc00615.1.g00040.1.sm.mk Zpz_sc00246.1.g00200.1.am.mk
Zpz_sc00149.1.g00490.1.sm.mkhc Zpz_sc00579.1.g00200.1.sm.mkhc Zpz_sc02557.1.g00010.1.am.mk Zpz_sc02157.1.g00040.1.sm.mkhc Zpz_sc01291.1.g00090.1.sm.mkhc Zpz_sc01313.1.g00010.1.am.mk Zpz_sc00486.1.g00230.1.am.mkhc Zpz_sc01537.1.g00020.1.sm.mk Zpz_sc01682.1.g00080.1.sm.mk Zpz_sc00414.1.g00020.1.sm.mkhc Zpz_sc02065.1.g00030.1.am.mkhc Zpz_sc00801.1.g00170.1.sm.mkhc Zpz_sc01907.1.g00040.1.am.mk Zpz_sc01294.1.g00050.1.sm.mk Zpz_sc00351.1.g00290.1.sm.mk Zpz_sc02093.1.g00030.1.am.mk Zpz_sc00104.1.g00290.1.sm.mkhc Zpz_sc00036.1.g01060.1.am.mkhc Zpz_sc01959.1.g00130.1.am.mk Zpz_sc00918.1.g00210.1.sm.mkhc Zpz_sc00020.1.g00420.1.am.mk Zpz_sc00047.1.g00640.1.sm.mkhc Zpz_sc00717.1.g00300.1.sm.mk Zpz_sc03070.1.g00020.1.sm.mkhc Zpz_sc00132.1.g00140.1.am.mk
